# Oxidative phosphorylation - Rhizobium brockwellii
KEGG pathway rbw00190
Organism: Rhizobium brockwellii (Prokaryotes > Bacteria > Alphaproteobacteria > Rhizobium)
Projected from a reference pathway through KEGG orthologs, so not all of it need apply to this organism.
Class: Metabolism > Energy metabolism

[Reactions]
  Succinate + Quinone => Fumarate + Hydroquinone. Quinone + Succinate <=> Hydroquinone + Fumarate (R02164, EC 1.3.5.1). Catalysed by succinate dehydrogenase flavoprotein subunit: RLCC275e_20415; succinate dehydrogenase iron-sulfur subunit: RLCC275e_20410; succinate dehydrogenase cytochrome b subunit: sdhC (RLCC275e_20425); succinate dehydrogenase membrane anchor subunit: sdhD (RLCC275e_20420).
  Ubiquinone + NADH + H+ => Ubiquinol + NAD+. Ubiquinone + NADH + H+ + 4 H+ <=> Ubiquinol + NAD+ + 4 H+ (R11945, EC 7.1.1.2). Catalysed by NADH-quinone oxidoreductase subunit A: RLCC275e_06855; NADH-quinone oxidoreductase subunit B: RLCC275e_06860; NADH-quinone oxidoreductase subunit C: RLCC275e_06865; NADH-quinone oxidoreductase subunit D: RLCC275e_06870; NADH-quinone oxidoreductase subunit E: RLCC275e_06880, RLCC275e_06890; NADH-quinone oxidoreductase subunit F: nuoF (RLCC275e_06885); NADH-quinone oxidoreductase subunit G: RLCC275e_06895; NADH-quinone oxidoreductase subunit H: nuoH (RLCC275e_06900); NADH-quinone oxidoreductase subunit I: nuoI (RLCC275e_06905); NADH-quinone oxidoreductase subunit J: RLCC275e_06910; NADH-quinone oxidoreductase subunit K: nuoK (RLCC275e_06915); NADH-quinone oxidoreductase subunit L: nuoL (RLCC275e_06920); NADH-quinone oxidoreductase subunit M: RLCC275e_06925; NADH-quinone oxidoreductase subunit N: nuoN (RLCC275e_06930).

[Other genes on the map]
  RLCC275e_13930: NAD(P)/FAD-dependent oxidoreductase [K03885; EC 1.6.5.9]
  petA (RLCC275e_15740): ubiquinol-cytochrome c reductase iron-sulfur subunit [K00411; EC 7.1.1.8]
  RLCC275e_15735: cytochrome b [K00412]
  RLCC275e_15730: cytochrome c1 [K00413]
  RLCC275e_03150: protoheme IX farnesyltransferase [K02257; EC 2.5.1.141]
  cyoD (RLCC275e_28480): cytochrome o ubiquinol oxidase subunit IV [K02300]
  RLCC275e_13135: cytochrome C oxidase subunit IV [K02277; EC 7.1.1.9]
  RLCC275e_03165: cytochrome c oxidase subunit 3 [K02276; EC 7.1.1.9]
  RLCC275e_13140: bb3-type cytochrome oxidase subunit IV [K02276; EC 7.1.1.9]
  RLCC275e_13145: cytochrome-c oxidase [K02276; EC 7.1.1.9]
  ctaD (RLCC275e_03145): cytochrome c oxidase subunit I [K02274; EC 7.1.1.9]
  ctaD (RLCC275e_13150): cytochrome c oxidase subunit I [K02274; EC 7.1.1.9]
  coxB (RLCC275e_03140): cytochrome c oxidase subunit II [K02275; EC 7.1.1.9]
  RLCC275e_13155: cytochrome c oxidase subunit II [K02275; EC 7.1.1.9]
  RLCC275e_03160: cytochrome c oxidase assembly protein [K02258]
  RLCC275e_06655: heme A synthase [K02259; EC 1.17.99.9]
  ccoN (RLCC275e_25760): cytochrome-c oxidase, cbb3-type subunit I [K00404; EC 7.1.1.9]
  ccoO (RLCC275e_25755): cytochrome-c oxidase, cbb3-type subunit II [K00405]
  RLCC275e_25750: CcoQ/FixQ family Cbb3-type cytochrome c oxidase assembly chaperone [K00407]
  ccoP (RLCC275e_25745): cytochrome-c oxidase, cbb3-type subunit III [K00406]
  cyoC (RLCC275e_28485): cytochrome o ubiquinol oxidase subunit III [K02299]
  cyoB (RLCC275e_28490): cytochrome o ubiquinol oxidase subunit I [K02298; EC 7.1.1.3]
  cyoA (RLCC275e_28495): ubiquinol oxidase subunit II [K02297; EC 7.1.1.3]
  RLCC275e_30830: cytochrome bd-I ubiquinol oxidase subunit CydA [K00425; EC 7.1.1.7]
  cydB (RLCC275e_30825): cytochrome d ubiquinol oxidase subunit II [K00426; EC 7.1.1.7]
  cydX (RLCC275e_30820): cytochrome bd-I oxidase subunit CydX [K00424; EC 7.1.1.7]
  RLCC275e_10335: cytochrome c family protein [K08738]
  RLCC275e_13160: cytochrome c family protein [K08738]
  RLCC275e_22640: cytochrome c family protein [K08738]
  RLCC275e_20240: F0F1 ATP synthase subunit alpha [K02111; EC 7.1.2.2, 7.2.2.1]
  atpD (RLCC275e_20230): F0F1 ATP synthase subunit beta [K02112; EC 7.1.2.2, 7.2.2.1]
  RLCC275e_20235: F0F1 ATP synthase subunit gamma [K02115]
  RLCC275e_20245: F0F1 ATP synthase subunit delta [K02113]
  RLCC275e_20220: F0F1 ATP synthase subunit epsilon [K02114]
  RLCC275e_02695: F0F1 ATP synthase subunit A [K02108]
  RLCC275e_02705: F0F1 ATP synthase subunit B [K02109]
  RLCC275e_02710: F0F1 ATP synthase subunit B [K02109]
  RLCC275e_02700: F0F1 ATP synthase subunit C [K02110]
  ppa (RLCC275e_20715): inorganic diphosphatase [K01507; EC 3.6.1.1]
  RLCC275e_06275: RNA degradosome polyphosphate kinase [K00937; EC 2.7.4.1]
  ppk2 (RLCC275e_00795): polyphosphate kinase 2 [K22468; EC 2.7.4.34]
  ppk2 (RLCC275e_32880): polyphosphate kinase 2 [K22468; EC 2.7.4.34]

[Modules complete in this genome]
  Cytochrome c oxidase, cbb3-type (M00156)
  Cytochrome bd ubiquinol oxidase (M00153)
  NADH:quinone oxidoreductase, prokaryotes (M00144)
  Succinate dehydrogenase, prokaryotes (M00149)
  Cytochrome bc1 complex respiratory unit (M00151)
  Cytochrome c oxidase, prokaryotes (M00155)
  Cytochrome o ubiquinol oxidase (M00417)
  F-type ATPase, prokaryotes and chloroplasts (M00157)
